# Migut.I01124 targets

Organism: Mimulus guttatus
Source: PlantRegMap
Method: promoter motif matches that lie in conserved elements or pass the FunTFBS conservation filter

Targets with a functional binding site (FunTFBS) (407):
Migut.I00246, Migut.D02032, Migut.B00991, Migut.I00602, Migut.H02323, Migut.L00652, Migut.H01572, Migut.D00596, Migut.D00511, Migut.B01565, Migut.E01788, Migut.H01415, Migut.J01327, Migut.F00688, Migut.I01037, Migut.I01067, Migut.F00995, Migut.F00838, Migut.K00837, Migut.N01466, Migut.J00305, Migut.K00458, Migut.A00433, Migut.A00795, Migut.O00326,
Migut.B01540, Migut.F00683, Migut.A00189, Migut.D00106, Migut.E00492, Migut.C01106, Migut.K01470, Migut.M01455, Migut.E00967, Migut.K00921, Migut.K01117, Migut.H00187, Migut.E00302, Migut.J00719, Migut.I00434, Migut.J00540, Migut.D02064, Migut.M00138, Migut.M01175, Migut.D00715, Migut.N02465, Migut.E01268, Migut.N01574, Migut.E00858, Migut.B00129,
Migut.J00373, Migut.N02461, Migut.N01423, Migut.O00490, Migut.K01421, Migut.I00239, Migut.K00325, Migut.N01647, Migut.L02055, Migut.E01022, Migut.F02118, Migut.L00545, Migut.D02300, Migut.D02435, Migut.J01663, Migut.B00453, Migut.M01323, Migut.A01200, Migut.O00588, Migut.M00638, Migut.E00664, Migut.E01409, Migut.H02203, Migut.M01482, Migut.J00238,
Migut.H01964, Migut.K00437, Migut.H00322, Migut.I00914, Migut.F00236, Migut.J01580, Migut.F01788, Migut.G00442, Migut.J01156, Migut.F00887, Migut.J01692, Migut.F01425, Migut.M01097, Migut.E01251, Migut.D00419, Migut.N00135, Migut.D02447, Migut.G00759, Migut.D01060, Migut.J01633, Migut.N03273, Migut.L00136, Migut.G00264, Migut.M00071, Migut.H00539,
Migut.J01777, Migut.M00612, Migut.D01758, Migut.F00183, Migut.H00400, Migut.H01387, Migut.E01441, Migut.N02177, Migut.B01482, Migut.O00200, Migut.L01488, Migut.L00509, Migut.D00074, Migut.O00589, Migut.D02303, Migut.M01680, Migut.B01490, Migut.C00199, Migut.I01099, Migut.K01277, Migut.L01425, Migut.L00622, Migut.G00268, Migut.F00794, Migut.I01185,
Migut.N02895, Migut.C00787, Migut.H01463, Migut.N03055, Migut.O00198, Migut.H01205, Migut.D01082, Migut.M01367, Migut.E00115, Migut.B00681, Migut.H00078, Migut.F00160, Migut.O00076, Migut.L01512, Migut.N00652, Migut.J01776, Migut.H01403, Migut.K01079, Migut.J01033, Migut.M01117, Migut.N01215, Migut.C00845, Migut.M00319, Migut.N00337, Migut.A01156,
Migut.O00179, Migut.C00612, Migut.M00888, Migut.H00320, Migut.A00756, Migut.K00406, Migut.N00019, Migut.A00711, Migut.N01196, Migut.B01624, Migut.C00464, Migut.E01543, Migut.I00231, Migut.L00324, Migut.L00782, Migut.F01505, Migut.A00115, Migut.J00916, Migut.N01185, Migut.H02358, Migut.I00248, Migut.B01370, Migut.B00925, Migut.L00603, Migut.B01558,
Migut.M00610, Migut.K00758, Migut.B01165, Migut.E01496, Migut.B01000, Migut.D00816, Migut.L00819, Migut.A00799, Migut.D00767, Migut.K00627, Migut.L01306, Migut.F00826, Migut.D02387, Migut.H00677, Migut.N00593, Migut.M01116, Migut.C00622, Migut.N03003, Migut.D01137, Migut.A00536, Migut.K00083, Migut.H00076, Migut.C00028, Migut.A00757, Migut.N02090,
Migut.G00366, Migut.M00714, Migut.N00225, Migut.L01086, Migut.C01167, Migut.G00086, Migut.E00622, Migut.D01988, Migut.E00428, Migut.M00643, Migut.B01514, Migut.L01860, Migut.C00155, Migut.G00316, Migut.E01777, Migut.H01654, Migut.N02912, Migut.F00942, Migut.H00409, Migut.K00230, Migut.C00952, Migut.I00105, Migut.J00908, Migut.N00992, Migut.C00206,
Migut.H00785, Migut.D02462, Migut.M01213, Migut.D00019, Migut.I00241, Migut.E00988, Migut.L01524, Migut.N00317, Migut.I00533, Migut.I00912, Migut.N00944, Migut.C00029, Migut.D01630, Migut.I00589, Migut.N02760, Migut.H02318, Migut.N00862, Migut.N02797, Migut.B01720, Migut.N02833, Migut.M00429, Migut.E01342, Migut.H00960, Migut.A00828, Migut.C01378,
Migut.J01374, Migut.J01532, Migut.G00119, Migut.C00112, Migut.J01155, Migut.O00339, Migut.M01826, Migut.K00755, Migut.N01051, Migut.G00734, Migut.B00245, Migut.N02990, Migut.E01685, Migut.N00530, Migut.B01623, Migut.M01709, Migut.B01492, Migut.N00717, Migut.N02443, Migut.N02437, Migut.N01896, Migut.L01737, Migut.B00782, Migut.O00099, Migut.L00031,
Migut.M00309, Migut.A00146, Migut.E00780, Migut.F01846, Migut.N01152, Migut.C00552, Migut.B01783, Migut.N01483, Migut.E01796, Migut.D00992, Migut.N02053, Migut.D02315, Migut.C00858, Migut.B00751, Migut.I00909, Migut.L01257, Migut.N01945, Migut.B00312, Migut.K00219, Migut.B00447, Migut.G00985, Migut.N01247, Migut.N02246, Migut.F01983, Migut.I00052,
Migut.F00550, Migut.J01096, Migut.N02610, Migut.J00896, Migut.F01082, Migut.D01132, Migut.B01750, Migut.L00109, Migut.N01617, Migut.C00978, Migut.D02044, Migut.N02321, Migut.L00580, Migut.F00024, Migut.L00770, Migut.E00246, Migut.N03056, Migut.K01377, Migut.A00664, Migut.N02462, Migut.H00756, Migut.K00407, Migut.N02274, Migut.H02075, Migut.O00192,
Migut.N01509, Migut.E00591, Migut.M00428, Migut.G00123, Migut.J00978, Migut.D01641, Migut.M01798, Migut.E01584, Migut.N00911, Migut.N01224, Migut.H02043, Migut.C00045, Migut.C01210, Migut.F00121, Migut.L01320, Migut.G00490, Migut.C01379, Migut.L00151, Migut.N00065, Migut.G00309, Migut.B01032, Migut.O00570, Migut.F01368, Migut.A00244, Migut.L01526,
Migut.E00176, Migut.N02505, Migut.B00243, Migut.J01512, Migut.J00592, Migut.E01007, Migut.N01039, Migut.B00057, Migut.B00288, Migut.C00121, Migut.F01800, Migut.L01754, Migut.E00444, Migut.J00268, Migut.I00235, Migut.M00679, Migut.N03172, Migut.N00753, Migut.H00349, Migut.E00197, Migut.H01440, Migut.C00948, Migut.M02035, Migut.H01341, Migut.D00514,
Migut.O00559, Migut.N01237, Migut.D01138, Migut.M00062, Migut.E01715, Migut.N02233, Migut.H00984, Migut.C00113, Migut.N01976, Migut.F00340, Migut.C00203, Migut.B01512, Migut.H01221, Migut.N01835, Migut.K00156, Migut.G00234, Migut.N02000, Migut.D01427, Migut.I00693, Migut.D02521, Migut.K01228, Migut.I00362, Migut.C00853, Migut.L00552, Migut.J00436,
Migut.N00653, Migut.H01929, Migut.H00491, Migut.F00090, Migut.E00879, Migut.N00703, Migut.B00437

Targets with a motif in a conserved element (1213):
Migut.A00042, Migut.A00061, Migut.A00086, Migut.A00090, Migut.A00095, Migut.A00119, Migut.A00145, Migut.A00147, Migut.A00173, Migut.A00177, Migut.A00180, Migut.A00200, Migut.A00214, Migut.A00215, Migut.A00300, Migut.A00301, Migut.A00330, Migut.A00386, Migut.A00390, Migut.A00477, Migut.A00502, Migut.A00550, Migut.A00585, Migut.A00597, Migut.A00610,
Migut.A00648, Migut.A00652, Migut.A00686, Migut.A00693, Migut.A00720, Migut.A00721, Migut.A00752, Migut.A00788, Migut.A00809, Migut.A00842, Migut.A00854, Migut.A00880, Migut.A00928, Migut.A00936, Migut.A00961, Migut.A01081, Migut.A01100, Migut.A01107, Migut.A01114, Migut.A01125, Migut.A01196, Migut.A01220, Migut.A01240, Migut.A01241, Migut.A01245,
Migut.B00030, Migut.B00075, Migut.B00097, Migut.B00102, Migut.B00118, Migut.B00203, Migut.B00230, Migut.B00291, Migut.B00310, Migut.B00315, Migut.B00341, Migut.B00342, Migut.B00345, Migut.B00351, Migut.B00368, Migut.B00385, Migut.B00389, Migut.B00402, Migut.B00403, Migut.B00418, Migut.B00436, Migut.B00461, Migut.B00493, Migut.B00518, Migut.B00558,
Migut.B00581, Migut.B00598, Migut.B00615, Migut.B00645, Migut.B00651, Migut.B00662, Migut.B00684, Migut.B00688, Migut.B00710, Migut.B00793, Migut.B00800, Migut.B00810, Migut.B00826, Migut.B00832, Migut.B00880, Migut.B00881, Migut.B00888, Migut.B00910, Migut.B01001, Migut.B01066, Migut.B01067, Migut.B01084, Migut.B01137, Migut.B01156, Migut.B01215,
Migut.B01241, Migut.B01265, Migut.B01319, Migut.B01342, Migut.B01356, Migut.B01357, Migut.B01368, Migut.B01399, Migut.B01400, Migut.B01402, Migut.B01411, Migut.B01418, Migut.B01423, Migut.B01424, Migut.B01438, Migut.B01454, Migut.B01493, Migut.B01506, Migut.B01511, Migut.B01532, Migut.B01537, Migut.B01555, Migut.B01587, Migut.B01607, Migut.B01642,
Migut.B01666, Migut.B01705, Migut.B01722, Migut.B01798, Migut.B01839, Migut.B01905, Migut.C00039, Migut.C00090, Migut.C00169, Migut.C00195, Migut.C00236, Migut.C00262, Migut.C00303, Migut.C00327, Migut.C00351, Migut.C00353, Migut.C00404, Migut.C00412, Migut.C00490, Migut.C00524, Migut.C00544, Migut.C00562, Migut.C00625, Migut.C00629, Migut.C00632,
Migut.C00633, Migut.C00662, Migut.C00678, Migut.C00687, Migut.C00699, Migut.C00778, Migut.C00791, Migut.C00796, Migut.C00814, Migut.C00848, Migut.C00855, Migut.C00897, Migut.C00898, Migut.C00905, Migut.C00918, Migut.C00937, Migut.C00959, Migut.C00960, Migut.C00987, Migut.C01010, Migut.C01031, Migut.C01061, Migut.C01066, Migut.C01099, Migut.C01102,
Migut.C01113, Migut.C01128, Migut.C01129, Migut.C01307, Migut.C01397, Migut.D00012, Migut.D00013, Migut.D00055, Migut.D00107, Migut.D00109, Migut.D00136, Migut.D00144, Migut.D00195, Migut.D00222, Migut.D00223, Migut.D00228, Migut.D00229, Migut.D00239, Migut.D00273, Migut.D00292, Migut.D00305, Migut.D00341, Migut.D00352, Migut.D00375, Migut.D00376,
Migut.D00381, Migut.D00405, Migut.D00418, Migut.D00420, Migut.D00457, Migut.D00459, Migut.D00460, Migut.D00491, Migut.D00493, Migut.D00562, Migut.D00573, Migut.D00577, Migut.D00592, Migut.D00605, Migut.D00625, Migut.D00655, Migut.D00676, Migut.D00680, Migut.D00696, Migut.D00721, Migut.D00724, Migut.D00734, Migut.D00740, Migut.D00758, Migut.D00820,
Migut.D00828, Migut.D00835, Migut.D00934, Migut.D00966, Migut.D01017, Migut.D01023, Migut.D01024, Migut.D01035, Migut.D01037, Migut.D01047, Migut.D01071, Migut.D01086, Migut.D01108, Migut.D01139, Migut.D01223, Migut.D01236, Migut.D01264, Migut.D01268, Migut.D01269, Migut.D01277, Migut.D01395, Migut.D01421, Migut.D01450, Migut.D01452, Migut.D01498,
Migut.D01529, Migut.D01564, Migut.D01578, Migut.D01581, Migut.D01595, Migut.D01601, Migut.D01611, Migut.D01617, Migut.D01661, Migut.D01690, Migut.D01764, Migut.D01806, Migut.D01823, Migut.D01829, Migut.D01859, Migut.D01869, Migut.D01886, Migut.D01892, Migut.D01895, Migut.D01942, Migut.D01947, Migut.D01957, Migut.D01964, Migut.D01986, Migut.D01993,
Migut.D01999, Migut.D02052, Migut.D02063, Migut.D02083, Migut.D02136, Migut.D02145, Migut.D02159, Migut.D02162, Migut.D02178, Migut.D02210, Migut.D02214, Migut.D02222, Migut.D02229, Migut.D02248, Migut.D02278, Migut.D02319, Migut.D02340, Migut.D02342, Migut.D02348, Migut.D02350, Migut.D02368, Migut.D02375, Migut.D02381, Migut.D02389, Migut.D02394,
Migut.D02425, Migut.D02459, Migut.D02486, Migut.D02512, Migut.D02543, Migut.D02545, Migut.E00003, Migut.E00044, Migut.E00061, Migut.E00071, Migut.E00073, Migut.E00092, Migut.E00110, Migut.E00133, Migut.E00136, Migut.E00198, Migut.E00203, Migut.E00205, Migut.E00238, Migut.E00304, Migut.E00306, Migut.E00367, Migut.E00369, Migut.E00402, Migut.E00403,
Migut.E00408, Migut.E00420, Migut.E00441, Migut.E00447, Migut.E00482, Migut.E00501, Migut.E00525, Migut.E00542, Migut.E00568, Migut.E00576, Migut.E00592, Migut.E00630, Migut.E00642, Migut.E00657, Migut.E00671, Migut.E00672, Migut.E00685, Migut.E00686, Migut.E00696, Migut.E00706, Migut.E00781, Migut.E00802, Migut.E00843, Migut.E00845, Migut.E00851,
Migut.E00853, Migut.E00901, Migut.E00906, Migut.E00936, Migut.E00939, Migut.E00942, Migut.E00980, Migut.E00987, Migut.E00991, Migut.E01015, Migut.E01100, Migut.E01156, Migut.E01169, Migut.E01196, Migut.E01207, Migut.E01211, Migut.E01227, Migut.E01262, Migut.E01271, Migut.E01273, Migut.E01279, Migut.E01311, Migut.E01371, Migut.E01381, Migut.E01408,
Migut.E01411, Migut.E01420, Migut.E01528, Migut.E01529, Migut.E01540, Migut.E01564, Migut.E01574, Migut.E01582, Migut.E01586, Migut.E01595, Migut.E01637, Migut.E01643, Migut.E01671, Migut.E01679, Migut.E01716, Migut.E01731, Migut.E01761, Migut.E01811, Migut.F00011, Migut.F00014, Migut.F00071, Migut.F00079, Migut.F00097, Migut.F00100, Migut.F00126,
Migut.F00130, Migut.F00163, Migut.F00198, Migut.F00230, Migut.F00254, Migut.F00257, Migut.F00268, Migut.F00276, Migut.F00277, Migut.F00313, Migut.F00353, Migut.F00419, Migut.F00425, Migut.F00432, Migut.F00464, Migut.F00524, Migut.F00547, Migut.F00560, Migut.F00567, Migut.F00591, Migut.F00599, Migut.F00613, Migut.F00619, Migut.F00636, Migut.F00681,
Migut.F00693, Migut.F00697, Migut.F00701, Migut.F00727, Migut.F00734, Migut.F00765, Migut.F00779, Migut.F00788, Migut.F00792, Migut.F00836, Migut.F00866, Migut.F00876, Migut.F00956, Migut.F00977, Migut.F01000, Migut.F01006, Migut.F01026, Migut.F01070, Migut.F01076, Migut.F01086, Migut.F01093, Migut.F01118, Migut.F01124, Migut.F01133, Migut.F01190,
Migut.F01280, Migut.F01381, Migut.F01409, Migut.F01438, Migut.F01468, Migut.F01473, Migut.F01521, Migut.F01551, Migut.F01614, Migut.F01635, Migut.F01660, Migut.F01664, Migut.F01686, Migut.F01702, Migut.F01715, Migut.F01718, Migut.F01759, Migut.F01771, Migut.F01783, Migut.F01820, Migut.F01857, Migut.F01858, Migut.F01859, Migut.F01876, Migut.F01919,
Migut.F01961, Migut.F02003, Migut.F02054, Migut.F02094, Migut.F02097, Migut.F02100, Migut.F02109, Migut.G00019, Migut.G00027, Migut.G00085, Migut.G00109, Migut.G00124, Migut.G00127, Migut.G00155, Migut.G00157, Migut.G00158, Migut.G00180, Migut.G00187, Migut.G00230, Migut.G00238, Migut.G00242, Migut.G00259, Migut.G00276, Migut.G00317, Migut.G00339,
Migut.G00350, Migut.G00354, Migut.G00376, Migut.G00389, Migut.G00408, Migut.G00422, Migut.G00453, Migut.G00476, Migut.G00492, Migut.G00493, Migut.G00499, Migut.G00500, Migut.G00555, Migut.G00573, Migut.G00584, Migut.G00612, Migut.G00629, Migut.G00630, Migut.G00656, Migut.G00660, Migut.G00673, Migut.G00678, Migut.G00718, Migut.G00806, Migut.G00861,
Migut.G00900, Migut.G00909, Migut.G00913, Migut.G00914, Migut.G00953, Migut.G00976, Migut.G00982, Migut.G01009, Migut.G01029, Migut.G01234, Migut.G01285, Migut.G01305, Migut.G01307, Migut.G01331, Migut.H00014, Migut.H00021, Migut.H00022, Migut.H00024, Migut.H00059, Migut.H00103, Migut.H00173, Migut.H00174, Migut.H00204, Migut.H00209, Migut.H00221,
Migut.H00232, Migut.H00233, Migut.H00234, Migut.H00242, Migut.H00252, Migut.H00277, Migut.H00286, Migut.H00308, Migut.H00350, Migut.H00351, Migut.H00398, Migut.H00402, Migut.H00411, Migut.H00422, Migut.H00432, Migut.H00446, Migut.H00482, Migut.H00483, Migut.H00484, Migut.H00526, Migut.H00538, Migut.H00540, Migut.H00551, Migut.H00594, Migut.H00602,
Migut.H00604, Migut.H00631, Migut.H00647, Migut.H00653, Migut.H00660, Migut.H00724, Migut.H00792, Migut.H00848, Migut.H00851, Migut.H00852, Migut.H00863, Migut.H00864, Migut.H00901, Migut.H00982, Migut.H00988, Migut.H00990, Migut.H01018, Migut.H01022, Migut.H01023, Migut.H01024, Migut.H01026, Migut.H01078, Migut.H01094, Migut.H01108, Migut.H01117,
Migut.H01118, Migut.H01119, Migut.H01132, Migut.H01219, Migut.H01274, Migut.H01276, Migut.H01319, Migut.H01332, Migut.H01334, Migut.H01400, Migut.H01426, Migut.H01477, Migut.H01481, Migut.H01517, Migut.H01528, Migut.H01555, Migut.H01556, Migut.H01593, Migut.H01601, Migut.H01606, Migut.H01607, Migut.H01652, Migut.H01754, Migut.H01760, Migut.H01819,
Migut.H01827, Migut.H01847, Migut.H01859, Migut.H01881, Migut.H01923, Migut.H01941, Migut.H01949, Migut.H01965, Migut.H01992, Migut.H02030, Migut.H02055, Migut.H02103, Migut.H02116, Migut.H02120, Migut.H02151, Migut.H02171, Migut.H02172, Migut.H02238, Migut.H02266, Migut.H02272, Migut.H02285, Migut.H02317, Migut.H02320, Migut.H02327, Migut.H02364,
Migut.H02369, Migut.H02388, Migut.H02395, Migut.H02437, Migut.H02462, Migut.H02463, Migut.H02482, Migut.H02486, Migut.H02521, Migut.I00017, Migut.I00035, Migut.I00051, Migut.I00074, Migut.I00076, Migut.I00108, Migut.I00174, Migut.I00182, Migut.I00187, Migut.I00188, Migut.I00196, Migut.I00217, Migut.I00219, Migut.I00233, Migut.I00237, Migut.I00243,
Migut.I00256, Migut.I00263, Migut.I00272, Migut.I00289, Migut.I00293, Migut.I00406, Migut.I00474, Migut.I00493, Migut.I00519, Migut.I00549, Migut.I00567, Migut.I00569, Migut.I00580, Migut.I00593, Migut.I00598, Migut.I00600, Migut.I00612, Migut.I00656, Migut.I00682, Migut.I00683, Migut.I00696, Migut.I00708, Migut.I00724, Migut.I00734, Migut.I00748,
Migut.I00749, Migut.I00751, Migut.I00764, Migut.I00765, Migut.I00779, Migut.I00782, Migut.I00849, Migut.I00883, Migut.I00910, Migut.I00913, Migut.I01028, Migut.I01051, Migut.I01052, Migut.I01056, Migut.I01087, Migut.I01191, Migut.I01197, Migut.I01216, Migut.J00057, Migut.J00059, Migut.J00099, Migut.J00160, Migut.J00190, Migut.J00260, Migut.J00272,
Migut.J00273, Migut.J00317, Migut.J00360, Migut.J00378, Migut.J00387, Migut.J00388, Migut.J00405, Migut.J00407, Migut.J00409, Migut.J00430, Migut.J00439, Migut.J00443, Migut.J00447, Migut.J00545, Migut.J00583, Migut.J00589, Migut.J00591, Migut.J00640, Migut.J00724, Migut.J00728, Migut.J00750, Migut.J00782, Migut.J00787, Migut.J00794, Migut.J00842,
Migut.J00849, Migut.J00915, Migut.J00918, Migut.J00938, Migut.J00977, Migut.J00984, Migut.J01014, Migut.J01030, Migut.J01051, Migut.J01099, Migut.J01136, Migut.J01150, Migut.J01219, Migut.J01232, Migut.J01241, Migut.J01326, Migut.J01336, Migut.J01345, Migut.J01406, Migut.J01422, Migut.J01443, Migut.J01468, Migut.J01476, Migut.J01477, Migut.J01545,
Migut.J01595, Migut.J01609, Migut.J01660, Migut.J01670, Migut.J01684, Migut.J01695, Migut.J01737, Migut.J01756, Migut.J01757, Migut.J01758, Migut.J01782, Migut.J01818, Migut.J01836, Migut.J01839, Migut.J01847, Migut.J01859, Migut.J01865, Migut.K00014, Migut.K00015, Migut.K00018, Migut.K00052, Migut.K00057, Migut.K00074, Migut.K00075, Migut.K00089,
Migut.K00115, Migut.K00117, Migut.K00129, Migut.K00136, Migut.K00162, Migut.K00176, Migut.K00183, Migut.K00229, Migut.K00264, Migut.K00272, Migut.K00287, Migut.K00310, Migut.K00335, Migut.K00351, Migut.K00376, Migut.K00405, Migut.K00468, Migut.K00470, Migut.K00517, Migut.K00519, Migut.K00528, Migut.K00543, Migut.K00552, Migut.K00565, Migut.K00578,
Migut.K00586, Migut.K00591, Migut.K00615, Migut.K00687, Migut.K00724, Migut.K00734, Migut.K00737, Migut.K00754, Migut.K00766, Migut.K00785, Migut.K00827, Migut.K00856, Migut.K00863, Migut.K00875, Migut.K00897, Migut.K01010, Migut.K01018, Migut.K01041, Migut.K01044, Migut.K01054, Migut.K01137, Migut.K01141, Migut.K01145, Migut.K01156, Migut.K01280,
Migut.K01281, Migut.K01283, Migut.K01288, Migut.K01372, Migut.K01392, Migut.K01440, Migut.K01443, Migut.K01466, Migut.K01473, Migut.L00047, Migut.L00048, Migut.L00049, Migut.L00100, Migut.L00133, Migut.L00211, Migut.L00214, Migut.L00318, Migut.L00344, Migut.L00364, Migut.L00414, Migut.L00443, Migut.L00496, Migut.L00497, Migut.L00498, Migut.L00502,
Migut.L00510, Migut.L00516, Migut.L00520, Migut.L00521, Migut.L00528, Migut.L00532, Migut.L00539, Migut.L00561, Migut.L00579, Migut.L00582, Migut.L00613, Migut.L00638, Migut.L00639, Migut.L00670, Migut.L00671, Migut.L00672, Migut.L00719, Migut.L00759, Migut.L00765, Migut.L00795, Migut.L00886, Migut.L00901, Migut.L00975, Migut.L01016, Migut.L01043,
Migut.L01058, Migut.L01065, Migut.L01079, Migut.L01093, Migut.L01136, Migut.L01160, Migut.L01248, Migut.L01282, Migut.L01377, Migut.L01378, Migut.L01390, Migut.L01392, Migut.L01393, Migut.L01394, Migut.L01411, Migut.L01412, Migut.L01430, Migut.L01485, Migut.L01511, Migut.L01534, Migut.L01548, Migut.L01571, Migut.L01575, Migut.L01588, Migut.L01590,
Migut.L01591, Migut.L01594, Migut.L01615, Migut.L01619, Migut.L01653, Migut.L01656, Migut.L01681, Migut.L01683, Migut.L01738, Migut.L01761, Migut.L01766, Migut.L01805, Migut.L01815, Migut.L01816, Migut.L01821, Migut.L01823, Migut.L01833, Migut.L01834, Migut.L01835, Migut.L01865, Migut.L01877, Migut.L01933, Migut.L01985, Migut.L01987, Migut.L01988,
Migut.L02007, Migut.L02048, Migut.M00030, Migut.M00043, Migut.M00063, Migut.M00082, Migut.M00088, Migut.M00089, Migut.M00115, Migut.M00122, Migut.M00123, Migut.M00142, Migut.M00149, Migut.M00240, Migut.M00251, Migut.M00262, Migut.M00296, Migut.M00311, Migut.M00314, Migut.M00315, Migut.M00317, Migut.M00320, Migut.M00341, Migut.M00391, Migut.M00421,
Migut.M00424, Migut.M00444, Migut.M00454, Migut.M00472, Migut.M00488, Migut.M00511, Migut.M00517, Migut.M00533, Migut.M00547, Migut.M00598, Migut.M00607, Migut.M00636, Migut.M00640, Migut.M00642, Migut.M00645, Migut.M00668, Migut.M00685, Migut.M00716, Migut.M00729, Migut.M00795, Migut.M00799, Migut.M00836, Migut.M00874, Migut.M00886, Migut.M00887,
Migut.M00903, Migut.M00914, Migut.M00916, Migut.M00919, Migut.M00920, Migut.M00926, Migut.M00975, Migut.M01013, Migut.M01121, Migut.M01225, Migut.M01234, Migut.M01299, Migut.M01304, Migut.M01320, Migut.M01326, Migut.M01342, Migut.M01348, Migut.M01414, Migut.M01443, Migut.M01471, Migut.M01475, Migut.M01507, Migut.M01565, Migut.M01579, Migut.M01617,
Migut.M01621, Migut.M01626, Migut.M01653, Migut.M01659, Migut.M01670, Migut.M01708, Migut.M01711, Migut.M01738, Migut.M01742, Migut.M01767, Migut.M01829, Migut.M01838, Migut.M01848, Migut.M01885, Migut.M01921, Migut.M01923, Migut.M01925, Migut.M01975, Migut.M01976, Migut.M01989, Migut.M01992, Migut.N00030, Migut.N00071, Migut.N00081, Migut.N00183,
Migut.N00184, Migut.N00192, Migut.N00196, Migut.N00200, Migut.N00215, Migut.N00240, Migut.N00266, Migut.N00287, Migut.N00296, Migut.N00300, Migut.N00318, Migut.N00402, Migut.N00450, Migut.N00453, Migut.N00455, Migut.N00471, Migut.N00472, Migut.N00473, Migut.N00519, Migut.N00525, Migut.N00546, Migut.N00619, Migut.N00637, Migut.N00643, Migut.N00644,
Migut.N00654, Migut.N00669, Migut.N00672, Migut.N00711, Migut.N00721, Migut.N00759, Migut.N00762, Migut.N00763, Migut.N00795, Migut.N00798, Migut.N00879, Migut.N00922, Migut.N00923, Migut.N01014, Migut.N01121, Migut.N01162, Migut.N01169, Migut.N01180, Migut.N01241, Migut.N01279, Migut.N01311, Migut.N01331, Migut.N01360, Migut.N01444, Migut.N01468,
Migut.N01479, Migut.N01535, Migut.N01542, Migut.N01612, Migut.N01640, Migut.N01644, Migut.N01649, Migut.N01659, Migut.N01664, Migut.N01677, Migut.N01682, Migut.N01690, Migut.N01703, Migut.N01717, Migut.N01744, Migut.N01771, Migut.N01822, Migut.N01830, Migut.N01834, Migut.N01860, Migut.N01863, Migut.N01864, Migut.N01933, Migut.N01942, Migut.N01943,
Migut.N01987, Migut.N01999, Migut.N02012, Migut.N02020, Migut.N02044, Migut.N02123, Migut.N02140, Migut.N02154, Migut.N02160, Migut.N02173, Migut.N02198, Migut.N02240, Migut.N02269, Migut.N02277, Migut.N02298, Migut.N02370, Migut.N02380, Migut.N02392, Migut.N02452, Migut.N02537, Migut.N02640, Migut.N02684, Migut.N02689, Migut.N02697, Migut.N02710,
Migut.N02714, Migut.N02725, Migut.N02727, Migut.N02751, Migut.N02754, Migut.N02828, Migut.N02837, Migut.N02875, Migut.N02900, Migut.N02931, Migut.N02941, Migut.N02957, Migut.N02958, Migut.N02960, Migut.N02961, Migut.N02995, Migut.N03043, Migut.N03065, Migut.N03091, Migut.N03104, Migut.N03122, Migut.N03147, Migut.N03162, Migut.N03218, Migut.N03220,
Migut.N03232, Migut.N03257, Migut.N03258, Migut.N03260, Migut.N03290, Migut.N03302, Migut.N03303, Migut.N03321, Migut.N03322, Migut.N03368, Migut.O00005, Migut.O00112, Migut.O00184, Migut.O00210, Migut.O00214, Migut.O00224, Migut.O00244, Migut.O00263, Migut.O00278, Migut.O00304, Migut.O00312, Migut.O00335, Migut.O00351, Migut.O00425, Migut.O00426,
Migut.O00428, Migut.O00440, Migut.O00450, Migut.O00474, Migut.O00564, Migut.O00568, Migut.O00573, Migut.O00574, Migut.O00582, Migut.O00597, Migut.O00599, Migut.O00603, Migut.O00616
